MapMan bin: Chromatin organisation > organelle machinery
Species: Triticum aestivum
Database: MapMan bin assignment (PLAZA 5.0)
Identifier: 12.6
Parent bin: Chromatin organisation
Child terms with annotated genes: Chromatin organisation > organelle machinery > SWI-B chromatin-remodeling complexes (11); Chromatin organisation > organelle machinery > plastid nucleoid-associated activities (6)

Chromatin organisation > organelle machinery > SWI-B chromatin-remodeling complexes (11):
LOC123102732 LOC123105109 LOC123105128 LOC123110886 LOC123113401 LOC123113420 LOC123119903 LOC123122919 LOC123122935 LOC123131983 LOC123136051

Chromatin organisation > organelle machinery > plastid nucleoid-associated activities (6):
- LOC123102668 (uncharacterized LOC123102668)
- LOC123104874 (eukaryotic translation initiation factor 5B)
- LOC123110852 (uncharacterized LOC123110852)
- LOC123113160 (uncharacterized LOC123113160)
- LOC123119865 (uncharacterized LOC123119865)
- LOC123122680 (uncharacterized LOC123122680)
